Lysine biosynthesis in Aureispira CCB-E

Genome GCF_031326345.1 (Bacteroidota); 11 of 12 orthologous groups present.

- MetL1, Aspartate kinase (COG0527; EC 2.7.2.4): QP953_RS19140 (WP_052599326.1, 424 aa)
  L-aspartate + ATP = 4-phospho-L-aspartate + ADP
- Asd, Aspartate-semialdehyde dehydrogenase (COG0136; EC 1.2.1.11): QP953_RS02570 (WP_052597896.1, 340 aa)
  L-aspartate 4-semialdehyde + phosphate + NADP(+) = 4-phospho-L-aspartate + NADPH + H(+)
- DapA, 4-hydroxy-tetrahydrodipicolinate synthase (COG0329; EC 4.3.3.7): QP953_RS18655 (WP_052599421.1, 298 aa), QP953_RS26890 (WP_309553477.1, 295 aa)
  L-aspartate 4-semialdehyde + pyruvate = (2S,4S)-4-hydroxy-2,3,4,5-tetrahydrodipicolinate + H2O + H(+)
- DapB, 4-hydroxy-tetrahydrodipicolinate reductase (COG0289; EC 1.17.1.8): QP953_RS10385 (WP_309554930.1, 242 aa)
  (1) (S)-2,3,4,5-tetrahydrodipicolinate + NAD(+) + H2O = (2S,4S)-4-hydroxy-2,3,4,5-tetrahydrodipicolinate + NADH + H(+). (2) (S)-2,3,4,5-tetrahydrodipicolinate + NADP(+) + H2O = (2S,4S)-4-hydroxy-2,3,4,5-tetrahydrodipicolinate + NADPH + H(+)
- DapD, Tetrahydrodipicolinate N-succinyltransferase (COG2171; EC 2.3.1.117): QP953_RS27895 (WP_309553580.1, 271 aa)
  (S)-2,3,4,5-tetrahydrodipicolinate + succinyl-CoA + H2O = (S)-2-succinylamino-6-oxoheptanedioate + CoA
- AbgB, N-acetyldiaminopimelate deacetylase (COG1473; EC 3.5.1.47): QP953_RS08970 (WP_309554694.1, 391 aa), QP953_RS15575 (WP_309551668.1, 380 aa)
  N-acetyl-(2S,6S)-2,6-diaminopimelate + H2O = (2S,6S)-2,6-diaminopimelate + acetate
- DapF, Diaminopimelate epimerase (COG0253; EC 5.1.1.7): QP953_RS11010 (WP_197043747.1, 263 aa)
  (2S,6S)-2,6-diaminopimelate = meso-2,6-diaminopimelate
- LysA, Diaminopimelate decarboxylase (COG0019; EC 4.1.1.20): QP953_RS07175 (WP_052596128.1, 425 aa), QP953_RS11230 (WP_309555068.1, 603 aa)
  meso-2,6-diaminopimelate + H(+) = L-lysine + CO2
- ARO8, 2-aminoadipate aminotransferase (COG1167; EC 2.6.1.39): QP953_RS14870 (WP_309551569.1, 490 aa), QP953_RS26900 (WP_309553479.1, 469 aa)
  L-2-aminoadipate + 2-oxoglutarate = 2-oxoadipate + L-glutamate
- LysX, LysW-2-aminoadipate ligase (COG0189; EC 6.3.2.43): QP953_RS01020 (WP_052596350.1, 309 aa), QP953_RS09745 (WP_052598531.1, 486 aa), QP953_RS09750 (WP_309554835.1, 337 aa), QP953_RS18420 (WP_309552291.1, 295 aa), QP953_RS19870 (WP_309552569.1, 322 aa), QP953_RS25475 (WP_309553335.1, 219 aa), QP953_RS26995 (WP_052599119.1, 342 aa), QP953_RS27030 (WP_052599112.1, 324 aa)
  [amino-group carrier protein]-C-terminal-L-glutamate + L-2-aminoadipate + ATP = [amino-group carrier protein]-C-terminal-N-(1,4-dicarboxybutan-1-yl)-L-glutamine + ADP + phosphate + H(+)
- Saccharopine reductase, EC 1.5.1.10 (COG1748): QP953_RS21395 (WP_309552912.1, 459 aa)
Not found in this genome: Lys2b (COG3320)
